Pathway: Glycolysis / Gluconeogenesis - Sutterella wadsworthensis
KEGG pathway sws00010
Organism: Sutterella wadsworthensis (Prokaryotes > Bacteria > Betaproteobacteria > Sutterella)
Derived from the reference map by orthology, which does not show that the pathway is active here.
Class: Metabolism > Carbohydrate metabolism

Glycolysis is the process of converting glucose into pyruvate and generating small amounts of ATP (energy) and NADH (reducing power). It is a central pathway that produces important precursor metabolites: six-carbon compounds of glucose-6P and fructose-6P and three-carbon compounds of glycerone-P, glyceraldehyde-3P, glycerate-3P, phosphoenolpyruvate, and pyruvate. Acetyl-CoA, another important precursor metabolite, is produced by oxidative decarboxylation of pyruvate. When the enzyme genes of this pathway are examined in completely sequenced genomes, the reaction steps of three-carbon compounds from glycerone-P to pyruvate form a conserved core module, which is found in almost all organisms and which sometimes contains operon structures in bacterial genomes. Gluconeogenesis is a synthesis pathway of glucose from noncarbohydrate precursors. It is essentially a reversal of glycolysis with minor variations of alternative paths.

Gluconeogenesis, oxaloacetate => fructose-6P (module M00003, partly present):
1) Oxaloacetate => Phosphoenolpyruvate. Reaction R00431 or R00726 or R00341. No gene is listed for this step.
2) Phosphoenolpyruvate <=> 2-Phospho-D-glycerate. 2-Phospho-D-glycerate <=> Phosphoenolpyruvate + H2O (R00658, EC 4.2.1.11). Catalysed by enolase 1/2/3: eno (I6J16_01530).
3) 2-Phospho-D-glycerate <=> 3-Phospho-D-glycerate (R01518, EC 5.4.2.12). Catalysed by 2,3-bisphosphoglycerate-independent phosphoglycerate mutase: I6J16_03145.
4) 3-Phospho-D-glycerate <=> 3-Phospho-D-glyceroyl phosphate. ATP + 3-Phospho-D-glycerate <=> ADP + 3-Phospho-D-glyceroyl phosphate (R01512, EC 2.7.2.3). Catalysed by phosphoglycerate kinase: I6J16_09055.
5) 3-Phospho-D-glyceroyl phosphate <=> D-Glyceraldehyde 3-phosphate. D-Glyceraldehyde 3-phosphate + Orthophosphate + NAD+ <=> 3-Phospho-D-glyceroyl phosphate + NADH + H+ (R01061, EC 1.2.1.12). Catalysed by glyceraldehyde 3-phosphate dehydrogenase (phosphorylating): gap (I6J16_09060).
6) D-Glyceraldehyde 3-phosphate <=> Glycerone phosphate (R01015, EC 5.3.1.1). Catalysed by triosephosphate isomerase (TIM): I6J16_01100.
7) Glycerone phosphate + D-Glyceraldehyde 3-phosphate <=> D-Fructose 1,6-bisphosphate. D-Fructose 1,6-bisphosphate <=> Glycerone phosphate + D-Glyceraldehyde 3-phosphate (R01068, EC 4.1.2.13). Catalysed by fructose-bisphosphate aldolase, class II: I6J16_11985.
8) D-Fructose 1,6-bisphosphate => D-Fructose 6-phosphate. D-Fructose 1,6-bisphosphate + H2O <=> D-Fructose 6-phosphate + Orthophosphate (R00762, EC 3.1.3.11). Catalysed by fructose-1,6-bisphosphatase I: I6J16_11870.

Further reactions:
- alpha-D-Glucose 6-phosphate <=> D-Fructose 6-phosphate (R13199, EC 5.3.1.9). Catalysed by glucose-6-phosphate isomerase: I6J16_11390.
- Pyruvate <=> Acetyl-CoA. 2 Reduced ferredoxin + Acetyl-CoA + CO2 + 2 H+ <=> 2 Oxidized ferredoxin + Pyruvate + CoA (R01196, EC 1.2.7.1). Catalysed by pyruvate ferredoxin oxidoreductase alpha subunit: porA (I6J16_10235); pyruvate ferredoxin oxidoreductase beta subunit: I6J16_10230; pyruvate ferredoxin oxidoreductase gamma subunit: I6J16_10240.
- alpha-D-Glucose 6-phosphate <=> beta-D-Glucose 6-phosphate (R02739, EC 5.3.1.9). Catalysed by glucose-6-phosphate isomerase: I6J16_11390.
- alpha-D-Glucose 6-phosphate <=> beta-D-Fructose 6-phosphate (R02740, EC 5.3.1.9). Catalysed by glucose-6-phosphate isomerase: I6J16_11390.
- Pyruvate <=> Phosphoenolpyruvate. ATP + Pyruvate + H2O <=> AMP + Phosphoenolpyruvate + Orthophosphate (R00199, EC 2.7.9.2). Catalysed by pyruvate, water dikinase: ppsA (I6J16_06420).
- Acetyl-CoA => Acetate. ATP + Acetate + CoA <=> ADP + Acetyl-CoA + Orthophosphate (R00229, EC 6.2.1.13). Catalysed by acetate---CoA ligase (ADP-forming): I6J16_05530.
- Acetaldehyde <=> Acetate. Acetaldehyde + NAD+ + H2O <=> Acetate + NADH + H+ (R00710, EC 1.2.1.3). Catalysed by aldehyde dehydrogenase (NAD+): I6J16_05755, I6J16_01590, I6J16_02090.
- Ethanol <=> Acetaldehyde. Ethanol + NAD+ <=> Acetaldehyde + NADH + H+ (R00754, EC 1.1.1.1). Catalysed by alcohol dehydrogenase: I6J16_03270.
- D-Glucose 1-phosphate <=> alpha-D-Glucose 6-phosphate (R00959, EC 5.4.2.2). Catalysed by phosphomannomutase / phosphoglucomutase: I6J16_11385.

Compounds on the reference map, across all species:
Pyruvate; Acetyl-CoA; D-Glucose; Acetate; Oxaloacetate; Thiamin diphosphate; Phosphoenolpyruvate; Acetaldehyde; D-Fructose 6-phosphate; D-Glucose 1-phosphate; Glycerone phosphate; D-Glyceraldehyde 3-phosphate; (S)-Lactate; 3-Phospho-D-glycerate; beta-D-Glucose; 3-Phospho-D-glyceroyl phosphate; alpha-D-Glucose; D-Fructose 1,6-bisphosphate; Ethanol; 2-Phospho-D-glycerate; alpha-D-Glucose 6-phosphate; 2,3-Bisphospho-D-glycerate; beta-D-Glucose 6-phosphate; Salicin; 2-(alpha-Hydroxyethyl)thiamine diphosphate; Arbutin; Arbutin 6-phosphate; Salicin 6-phosphate; Enzyme N6-(lipoyl)lysine; Enzyme N6-(dihydrolipoyl)lysine; [Dihydrolipoyllysine-residue acetyltransferase] S-acetyldihydrolipoyllysine

Related pathways:
- Citrate cycle (TCA cycle); Pentose phosphate pathway; Starch and sucrose metabolism; Pyruvate metabolism; Propanoate metabolism; Carbon fixation by Calvin cycle
